Organism: Holzapfeliella floricola DSM 23037 = JCM 16512. Proteins placed by automatic annotation (unreviewed entries).

Member: phosphatidylglycerol--prolipoprotein diacylglyceryl transferase (EC 2.5.1.145). Genes: lgt (FC86_GL000261, A0A0R2DVK4)
  L-cysteinyl-[prolipoprotein] + a 1,2-diacyl-sn-glycero-3-phospho-(1'-sn-glycerol) = an S-1,2-diacyl-sn-glyceryl-L-cysteinyl-[prolipoprotein] + sn-glycerol 1-phosphate + H(+) [RHEA:56712]

Pathway: lipoprotein biosynthesis (diacylglyceryl transfer) (protein modification) in Holzapfeliella floricola DSM 23037 = JCM 16512.
